Organism: Beta vulgaris
Source: MapMan bin assignment (PLAZA 5.0)

Genes assigned to this bin (1):
- EL10Ac7g17517

MapMan bin: RNA biosynthesis > transcriptional regulation > Homeobox  transcription factor superfamily > transcription factor (LD)
Identifier: 15.5.3.9
Parent bin: RNA biosynthesis > transcriptional regulation > Homeobox  transcription factor superfamily
